Organism: Chenopodium quinoa
Source: MapMan bin assignment (PLAZA 5.0)

Genes assigned to this bin (4):
AUR62024476, AUR62039865, LOC110707311, LOC110736252

MapMan bin: RNA biosynthesis > RNA polymerase II-dependent transcription > transcription initiation > basal transcription factor (TFIIb)
Identifier: 15.3.3.2
Parent bin: RNA biosynthesis > RNA polymerase II-dependent transcription > transcription initiation
